Tetrahydrobiopterin biosynthesis in Campylorhamphus procurvoides

Class: Cofactor biosynthesis. Proteins placed by automatic annotation (unreviewed entries).

Other members. Genes: Pts (CAMPRO_R12683, A0A851N7A7)
